Organism: Pedionomus torquatus. Proteins placed by automatic annotation (unreviewed entries).

Member: trimethyllysine dioxygenase (EC 1.14.11.8). Genes: Tmlhe (PEDTOR_R06489, A0A7K6NT43)
  N(6),N(6),N(6)-trimethyl-L-lysine + 2-oxoglutarate + O2 = (3S)-3-hydroxy-N(6),N(6),N(6)-trimethyl-L-lysine + succinate + CO2 [RHEA:14181]
Member: gamma-butyrobetaine dioxygenase (EC 1.14.11.1). Genes: Bbox1 (PEDTOR_R10431, A0A7K6P147)
  4-(trimethylamino)butanoate + 2-oxoglutarate + O2 = carnitine + succinate + CO2 [RHEA:24028]

Pathway: carnitine biosynthesis (amine and polyamine biosynthesis) in Pedionomus torquatus.
